Menaquinone biosynthesis in Pseudochrobactrum saccharolyticum

Class: Quinol/quinone metabolism. Proteins placed by automatic annotation (unreviewed entries).

Sub-pathway: menaquinol from 1,4-dihydroxy-2-naphthoate
Step 2 of 2: demethylmenaquinone methyltransferase (EC 2.1.1.163); 2-methoxy-6-polyprenyl-1,4-benzoquinol methylase (EC 2.1.1.201). Genes: ubiE (HNQ68_002758, A0A7W8EQB3)
  a 2-demethylmenaquinol + S-adenosyl-L-methionine = a menaquinol + S-adenosyl-L-homocysteine + H(+) [RHEA:42640]
  a 2-methoxy-6-(all-trans-polyprenyl)benzene-1,4-diol + S-adenosyl-L-methionine = a 5-methoxy-2-methyl-3-(all-trans-polyprenyl)benzene-1,4-diol + S-adenosyl-L-homocysteine + H(+) [RHEA:28286]

Not placed at a step:
Other members. Genes: HNQ68_002045 (A0A7W8AJH4)
